Organism: Aspergillus luchuensis. Proteins placed by automatic annotation (unreviewed entries).

Member: UDP-glucose--hexose-1-phosphate uridylyltransferase (EC 2.7.7.12). Genes: GAL7 (AKAW2_21317S, A0A146FN91)
  alpha-D-galactose 1-phosphate + UDP-alpha-D-glucose = alpha-D-glucose 1-phosphate + UDP-alpha-D-galactose [RHEA:13989]
Member: UDP-glucose 4-epimerase (EC 5.1.3.2). Genes: GAL10 (AKAW2_41061A, A0A7R8ABY1)
  UDP-alpha-D-glucose = UDP-alpha-D-galactose [RHEA:22168]

Pathway: galactose metabolism (carbohydrate metabolism) in Aspergillus luchuensis.
